Organism: Gossypium hirsutum
Source: MapMan bin assignment (PLAZA 5.0)

Genes assigned to this bin (20):
Gohir.A05G392000, Gohir.A10G215032, Gohir.A05G392100, Gohir.D10G223900, Gohir.A10G215000, Gohir.D10G223800, Gohir.D04G025000, Gohir.D10G223650, Gohir.A10G214900, Gohir.A10G215048, Gohir.A10G215064, Gohir.D10G223700, Gohir.D04G025100, Gohir.D10G223600, Gohir.A10G215016, Gohir.D09G052700, Gohir.A09G051800, Gohir.D10G223500, Gohir.D10G223751, Gohir.D10G224000

MapMan bin: Protein homeostasis > proteolysis > protease inhibitor activities > Kunitz protease inhibitor
Identifier: 19.4.6.2
Parent bin: Protein homeostasis > proteolysis > protease inhibitor activities
